A KEGG organism pathway
Organism: Thermoplasma volcanium (Prokaryotes > Archaea > Thermoplasmatota > Thermoplasma)
The steps and any description are KEGG's general ones. This genome's genes are matched to them by orthology.

[Reaction sequence 1]
Step 1: Oxaloacetate => Phosphoenolpyruvate. GTP + Oxaloacetate <=> GDP + Phosphoenolpyruvate + CO2 (R00431, EC 4.1.1.32). Catalysed by phosphoenolpyruvate carboxykinase (GTP): TVG0204657. Alternatively: ITP + Oxaloacetate <=> IDP + Phosphoenolpyruvate + CO2 (R00726, EC 4.1.1.32). Catalysed by phosphoenolpyruvate carboxykinase (GTP): TVG0204657.
Step 2: Phosphoenolpyruvate <=> 2-Phospho-D-glycerate. 2-Phospho-D-glycerate <=> Phosphoenolpyruvate + H2O (R00658, EC 4.2.1.11). Catalysed by enolase 1/2/3: TVG1033459.
Step 3: 2-Phospho-D-glycerate <=> 3-Phospho-D-glycerate (R01518, EC 5.4.2.11, 5.4.2.12). Catalysed by 2,3-bisphosphoglycerate-dependent phosphoglycerate mutase: TVG0270675, TVG0744794, TVG0869690; 2,3-bisphosphoglycerate-independent phosphoglycerate mutase: TVG1213330.
Step 4: 3-Phospho-D-glycerate <=> 3-Phospho-D-glyceroyl phosphate. ATP + 3-Phospho-D-glycerate <=> ADP + 3-Phospho-D-glyceroyl phosphate (R01512, EC 2.7.2.3). Catalysed by phosphoglycerate kinase: TVG0521991.
Step 5: 3-Phospho-D-glyceroyl phosphate <=> D-Glyceraldehyde 3-phosphate. D-Glyceraldehyde 3-phosphate + Orthophosphate + NAD+ <=> 3-Phospho-D-glyceroyl phosphate + NADH + H+ (R01061, EC 1.2.1.59). Catalysed by glyceraldehyde-3-phosphate dehydrogenase (NAD(P)+) (phosphorylating): TVG0444310. Alternatively: D-Glyceraldehyde 3-phosphate + Orthophosphate + NADP+ <=> 3-Phospho-D-glyceroyl phosphate + NADPH + H+ (R01063, EC 1.2.1.59). Catalysed by glyceraldehyde-3-phosphate dehydrogenase (NAD(P)+) (phosphorylating): TVG0444310.
Step 6: D-Glyceraldehyde 3-phosphate <=> Glycerone phosphate (R01015, EC 5.3.1.1). Catalysed by triosephosphate isomerase (TIM): TVG1351870.
Step 7: Glycerone phosphate + D-Glyceraldehyde 3-phosphate <=> D-Fructose 1,6-bisphosphate. D-Fructose 1,6-bisphosphate <=> Glycerone phosphate + D-Glyceraldehyde 3-phosphate (R01068, EC 4.1.2.13). Catalysed by fructose 1,6-bisphosphate aldolase/phosphatase: TVG1520544.
Step 8: D-Fructose 1,6-bisphosphate => D-Fructose 6-phosphate. D-Fructose 1,6-bisphosphate + H2O <=> D-Fructose 6-phosphate + Orthophosphate (R00762, EC 3.1.3.11). Catalysed by fructose 1,6-bisphosphate aldolase/phosphatase: TVG1520544.

[Reaction sequence 2]
Step 1: Pyruvate + Thiamin diphosphate => 2-(alpha-Hydroxyethyl)thiamine diphosphate. Pyruvate + Thiamin diphosphate <=> 2-(alpha-Hydroxyethyl)thiamine diphosphate + CO2 (R00014, EC 1.2.4.1). Catalysed by pyruvate dehydrogenase E1 component subunit alpha: TVG0106097; pyruvate dehydrogenase E1 component subunit beta: TVG0105141.
Step 2: 2-(alpha-Hydroxyethyl)thiamine diphosphate + Enzyme N6-(lipoyl)lysine <=> [Dihydrolipoyllysine-residue acetyltransferase] S-acetyldihydrolipoyllysine + Thiamin diphosphate (R03270, EC 1.2.4.1). Catalysed by pyruvate dehydrogenase E1 component subunit alpha: TVG0106097; pyruvate dehydrogenase E1 component subunit beta: TVG0105141.
Step 3: [Dihydrolipoyllysine-residue acetyltransferase] S-acetyldihydrolipoyllysine <=> Acetyl-CoA + Enzyme N6-(dihydrolipoyl)lysine. Acetyl-CoA + Enzyme N6-(dihydrolipoyl)lysine <=> CoA + [Dihydrolipoyllysine-residue acetyltransferase] S-acetyldihydrolipoyllysine (R02569, EC 2.3.1.12). Catalysed by pyruvate dehydrogenase E2 component (dihydrolipoyllysine-residue acetyltransferase): TVG0103933.
- Alternative to steps 1-3: Pyruvate => Acetyl-CoA. Pyruvate + CoA + NAD+ <=> Acetyl-CoA + CO2 + NADH + H+ (R00209, EC 1.2.1.104). Catalysed by pyruvate dehydrogenase E1 component subunit alpha: TVG0106097; pyruvate dehydrogenase E1 component subunit beta: TVG0105141; dihydrolipoyl dehydrogenase: TVG0102621, TVG1458424; pyruvate dehydrogenase E2 component (dihydrolipoyllysine-residue acetyltransferase): TVG0103933. Alternatively: 2 Reduced ferredoxin + Acetyl-CoA + CO2 + 2 H+ <=> 2 Oxidized ferredoxin + Pyruvate + CoA (R01196, EC 1.2.7.1, 1.2.7.11). Catalysed by pyruvate ferredoxin oxidoreductase alpha subunit: TVG0871982; pyruvate ferredoxin oxidoreductase delta subunit: TVG0870807; pyruvate ferredoxin oxidoreductase gamma subunit: TVG0870514; 2-oxoglutarate/2-oxoacid ferredoxin oxidoreductase subunit alpha: TVG0881751, TVG1406112; 2-oxoglutarate/2-oxoacid ferredoxin oxidoreductase subunit beta: TVG0882664, TVG1405258.
Step 4: Enzyme N6-(dihydrolipoyl)lysine <=> Enzyme N6-(lipoyl)lysine. Enzyme N6-(dihydrolipoyl)lysine + NAD+ <=> Enzyme N6-(lipoyl)lysine + NADH + H+ (R07618, EC 1.8.1.4). Catalysed by dihydrolipoyl dehydrogenase: TVG0102621, TVG1458424.

[Reaction sequence 3 (genes listed for only part of it)]
Step 1: alpha-D-Glucose => alpha-D-Glucose 6-phosphate. ATP + alpha-D-Glucose <=> ADP + alpha-D-Glucose 6-phosphate (R01786, EC 2.7.1.2). Catalysed by glucokinase: TVG0742429.
Step 2: alpha-D-Glucose 6-phosphate <=> D-Fructose 6-phosphate (R13199, EC 5.3.1.9). Catalysed by glucose/mannose-6-phosphate isomerase: TVG1514630.
Step 3: D-Fructose 6-phosphate => D-Fructose 1,6-bisphosphate. Reaction R00756 or R05805. No gene is listed for this step.
Step 4: D-Fructose 1,6-bisphosphate <=> Glycerone phosphate + D-Glyceraldehyde 3-phosphate. Reaction R01068 (TVG1520544), as in step 7 of reaction sequence 1.
Step 5: Glycerone phosphate <=> D-Glyceraldehyde 3-phosphate. Reaction R01015 (TVG1351870), as in step 6 of reaction sequence 1.
Step 6: D-Glyceraldehyde 3-phosphate <=> 3-Phospho-D-glyceroyl phosphate. Reaction R01061 (TVG0444310), as in step 5 of reaction sequence 1. Alternatively: Reaction R01063 (TVG0444310), as in step 5 of reaction sequence 1.
Step 7: 3-Phospho-D-glyceroyl phosphate <=> 3-Phospho-D-glycerate. Reaction R01512 (TVG0521991), as in step 4 of reaction sequence 1.
Step 8: 3-Phospho-D-glycerate <=> 2-Phospho-D-glycerate. Reaction R01518 (TVG0270675, TVG0744794, TVG0869690, TVG1213330), as in step 3 of reaction sequence 1.
Step 9: 2-Phospho-D-glycerate <=> Phosphoenolpyruvate. Reaction R00658 (TVG1033459), as in step 2 of reaction sequence 1.
Step 10: Phosphoenolpyruvate => Pyruvate. ATP + Pyruvate <=> ADP + Phosphoenolpyruvate (R00200, EC 2.7.1.40). Catalysed by pyruvate kinase: TVG1076108.

[Further reactions]
- alpha-D-Glucose <=> beta-D-Glucose (R01602, EC 5.1.3.3). Catalysed by aldose 1-epimerase: TVG1000457.
- beta-D-Glucose => beta-D-Glucose 6-phosphate. ATP + beta-D-Glucose <=> ADP + beta-D-Glucose 6-phosphate (R01600, EC 2.7.1.2). Catalysed by glucokinase: TVG0742429.
- alpha-D-Glucose 6-phosphate <=> beta-D-Glucose 6-phosphate (R02739, EC 5.3.1.9). Catalysed by glucose/mannose-6-phosphate isomerase: TVG1514630.
- alpha-D-Glucose 6-phosphate <=> beta-D-Fructose 6-phosphate (R02740, EC 5.3.1.9). Catalysed by glucose/mannose-6-phosphate isomerase: TVG1514630.
- Pyruvate <=> Phosphoenolpyruvate. ATP + Pyruvate + Orthophosphate <=> AMP + Phosphoenolpyruvate + Diphosphate (R00206, EC 2.7.9.1). Catalysed by pyruvate, orthophosphate dikinase: TVG1029756.
- Acetyl-CoA => Acetate. ATP + Acetate + CoA <=> ADP + Acetyl-CoA + Orthophosphate (R00229, EC 6.2.1.13). Catalysed by acetate---CoA ligase (ADP-forming): TVG1294312.
- Acetate => Acetyl-CoA. ATP + Acetate + CoA <=> AMP + Diphosphate + Acetyl-CoA (R00235, EC 6.2.1.1). Catalysed by acetyl-CoA synthetase: TVG1206092, TVG1328971, TVG1331499.
- D-Glucose 1-phosphate <=> alpha-D-Glucose 6-phosphate (R00959, EC 5.4.2.2). Catalysed by phosphomannomutase / phosphoglucomutase: TVG0612677.

[Compounds on the reference map, across all species]
Pyruvate; Acetyl-CoA; D-Glucose; Acetate; Oxaloacetate; Thiamin diphosphate; Phosphoenolpyruvate; Acetaldehyde; D-Fructose 6-phosphate; D-Glucose 1-phosphate; Glycerone phosphate; D-Glyceraldehyde 3-phosphate; (S)-Lactate; 3-Phospho-D-glycerate; beta-D-Glucose; 3-Phospho-D-glyceroyl phosphate; alpha-D-Glucose; D-Fructose 1,6-bisphosphate; Ethanol; 2-Phospho-D-glycerate; alpha-D-Glucose 6-phosphate; 2,3-Bisphospho-D-glycerate; beta-D-Glucose 6-phosphate; Salicin; 2-(alpha-Hydroxyethyl)thiamine diphosphate; Arbutin; Arbutin 6-phosphate; Salicin 6-phosphate; Enzyme N6-(lipoyl)lysine; Enzyme N6-(dihydrolipoyl)lysine; [Dihydrolipoyllysine-residue acetyltransferase] S-acetyldihydrolipoyllysine

This pathway is Glycolysis / Gluconeogenesis - Thermoplasma volcanium.
KEGG pathway tvo00010
Class: Metabolism > Carbohydrate metabolism

Glycolysis is the process of converting glucose into pyruvate and generating small amounts of ATP (energy) and NADH (reducing power). It is a central pathway that produces important precursor metabolites: six-carbon compounds of glucose-6P and fructose-6P and three-carbon compounds of glycerone-P, glyceraldehyde-3P, glycerate-3P, phosphoenolpyruvate, and pyruvate. Acetyl-CoA, another important precursor metabolite, is produced by oxidative decarboxylation of pyruvate. When the enzyme genes of this pathway are examined in completely sequenced genomes, the reaction steps of three-carbon compounds from glycerone-P to pyruvate form a conserved core module, which is found in almost all organisms and which sometimes contains operon structures in bacterial genomes. Gluconeogenesis is a synthesis pathway of glucose from noncarbohydrate precursors. It is essentially a reversal of glycolysis with minor variations of alternative paths.

[Modules complete in this genome]
- Glycolysis, core module involving three-carbon compounds (M00002)
- Gluconeogenesis, oxaloacetate => fructose-6P (M00003)
- Pyruvate oxidation, pyruvate => acetyl-CoA (M00307)

[Related pathways]
- Citrate cycle (TCA cycle); Pentose phosphate pathway; Starch and sucrose metabolism; Pyruvate metabolism; Propanoate metabolism; Carbon fixation by Calvin cycle
